Chorismate biosynthesis in Streptomyces auratus AGR0001

Class: Metabolic intermediate biosynthesis. Proteins placed by automatic annotation (unreviewed entries).

Sub-pathway: chorismate from D-erythrose 4-phosphate and phosphoenolpyruvate
Step 1 of 7: 3-deoxy-7-phosphoheptulonate synthase (EC 2.5.1.54). Genes: SU9_014085 (J1RML9), SU9_026705 (J1RUC6), SU9_004895 (A0A8B1NHY0), SU9_008480 (A0A8B1NKB6), SU9_031550 (A0A8B1NNR1), SU9_004900 (A0A8B1NTK6)
  D-erythrose 4-phosphate + phosphoenolpyruvate + H2O = 7-phospho-2-dehydro-3-deoxy-D-arabino-heptonate + phosphate [RHEA:14717]
Step 2 of 7: 3-dehydroquinate synthase (EC 4.2.3.4). Genes: aroB (SU9_005180, J2JSZ0)
  7-phospho-2-dehydro-3-deoxy-D-arabino-heptonate = 3-dehydroquinate + phosphate [RHEA:21968]
Step 3 of 7: 3-dehydroquinate dehydratase (EC 4.2.1.10). Genes: aroQ (SU9_004020, J2JTM5)
  3-dehydroquinate = 3-dehydroshikimate + H2O [RHEA:21096]
Step 5 of 7: shikimate kinase (EC 2.7.1.71). Genes: aroK (SU9_005185, J1ZNU8)
  shikimate + ATP = 3-phosphoshikimate + ADP + H(+) [RHEA:13121]
Step 6 of 7: 3-phosphoshikimate 1-carboxyvinyltransferase (EC 2.5.1.19). Genes: aroA (SU9_023380, J1RSN0), aroA (SU9_031580, J2JQZ7)
  3-phosphoshikimate + phosphoenolpyruvate = 5-O-(1-carboxyvinyl)-3-phosphoshikimate + phosphate [RHEA:21256]
Step 7 of 7: chorismate synthase (EC 4.2.3.5). Genes: aroC (SU9_005190, J1RXA5)
  5-O-(1-carboxyvinyl)-3-phosphoshikimate = chorismate + phosphate [RHEA:21020]
